Pathway: Two-component system - Sphingobacterium daejeonense
KEGG pathway sdj02020
Organism: Sphingobacterium daejeonense (Prokaryotes > Bacteria > Bacteroidota > Sphingobacterium)
Derived from the reference map by orthology, which does not show that the pathway is active here.
Class: Environmental Information Processing > Signal transduction

Two-component signal transduction systems enable bacteria to sense, respond, and adapt to changes in their environment or in their intracellular state. Each two-component system consists of a sensor protein-histidine kinase (HK) and a response regulator (RR). In the prototypical two-component pathway, the sensor HK phosphorylates its own conserved His residue in response to a signal(s) in the environment. Subsequently, the phosphoryl group of HK is transferred onto a specific Asp residue on the RR. The activated RR can then effect changes in cellular physiology, often by regulating gene expression. Two-component pathways thus often enable cells to sense and respond to stimuli by inducing changes in transcription.

## Interactions and regulation (reference wiring, genes placed by orthology)
- Orthophosphate is linked to phoR_1/phoR_4 (relation type not given).
- phoR_1/phoR_4 activates phoP_1/walR/phoP_3 by phosphorylation.
- phoP_1/walR/phoP_3 induces expression of phoA_1/phoA_2.
- Orthophosphate is linked to phoR_2 (relation type not given).
- Potassium cation activates kdpD.
- Oxygen is linked to fixL_2 (relation type not given).

## Genes
- phoR_1 (NCTC13534_01364): Alkaline phosphatase synthesis sensor protein phoR [K07636; EC 2.7.13.3]
- phoR_4 (NCTC13534_05406): Alkaline phosphatase synthesis sensor protein phoR [K07636; EC 2.7.13.3]
- phoP_1 (NCTC13534_00998): Alkaline phosphatase synthesis transcriptional regulatory protein phoP [K07658]
- walR (NCTC13534_01365): Transcriptional regulatory protein walR [K07658]
- phoP_3 (NCTC13534_01632): Alkaline phosphatase synthesis transcriptional regulatory protein phoP [K07658]
- phoA_1 (NCTC13534_02538): Alkaline phosphatase 4 precursor [K01077; EC 3.1.3.1]
- phoA_2 (NCTC13534_04060): Alkaline phosphatase 4 precursor [K01077; EC 3.1.3.1]
- phoR_2 (NCTC13534_04819): Alkaline phosphatase synthesis sensor protein phoR [K07768; EC 2.7.13.3]
- pstS (NCTC13534_01979): Phosphate-binding protein pstS precursor [K02040]
- NCTC13534_00344: V8-like Glu-specific endopeptidase [K04771; EC 3.4.21.107]
- mucD_1 (NCTC13534_00419): Probable periplasmic serine endoprotease DegP-like precursor [K04771; EC 3.4.21.107]
- mucD_2 (NCTC13534_00434): Probable periplasmic serine endoprotease DegP-like precursor [K04771; EC 3.4.21.107]
- NCTC13534_03656: peptidase Do [K04771; EC 3.4.21.107]
- cusB (NCTC13534_01772): Cation efflux system protein CusB precursor [K07798]
- cusA (NCTC13534_01770): Cation efflux system protein CusA [K07787]
- kdpD (NCTC13534_02697): Sensor protein KdpD [K07646; EC 2.7.13.3]
- NCTC13534_02690: potassium-transporting ATPase subunit A [K01546]
- NCTC13534_02691: potassium-transporting ATPase subunit A [K01546]
- kdpB (NCTC13534_02692): Potassium-transporting ATPase B chain [K01547; EC 7.2.2.6]
- NCTC13534_02693: potassium-transporting ATPase subunit C [K01548]
- NCTC13534_02694: potassium-transporting ATPase subunit C [K01548]
- NCTC13534_00533: Cytochrome oxidase assembly protein [K02259; EC 1.17.99.9]
- yycG_1 (NCTC13534_00310): Sensor histidine kinase YycG [K07652; EC 2.7.13.3]
- dnaA (NCTC13534_00001): Chromosomal replication initiator protein DnaA [K02313]
- regX3_1 (NCTC13534_00309): Sensory transduction protein regX3 [K07672]
- mprF (NCTC13534_03953): Phosphatidylglycerol lysyltransferase [K14205; EC 2.3.2.3]
- vanX (NCTC13534_04257): D-alanyl-D-alanine dipeptidase [K08641; EC 3.4.13.22]
- fpvA (NCTC13534_00121): Ferripyoverdine receptor precursor [K19611]
- devR_2 (NCTC13534_04369): Transcriptional regulatory protein devR (dosR) [K07689]
- NCTC13534_03454: glutamine synthetase, type I [K01915; EC 6.3.1.2]
- zraR_1 (NCTC13534_00838): Transcriptional regulatory protein ZraR [K07713]
- scoA_2 (NCTC13534_04619): Probable succinyl-CoA:3-ketoacid-coenzyme A transferase subunit A [K01034; EC 2.8.3.8, 2.8.3.9]
- thlA_1 (NCTC13534_04616): Acetyl-CoA acetyltransferase [K00626; EC 2.3.1.9]
- thlA_2 (NCTC13534_04617): Acetyl-CoA acetyltransferase [K00626; EC 2.3.1.9]
- dctA (NCTC13534_02645): Aerobic C4-dicarboxylate transport protein [K11103]
- NCTC13534_03938: RNA polymerase factor sigma-54 [K03092]
- cheR_1 (NCTC13534_00716): Chemotaxis protein methyltransferase [K00575; EC 2.1.1.80]
- cheR_2 (NCTC13534_05322): Chemotaxis protein methyltransferase [K00575; EC 2.1.1.80]
- cheB (NCTC13534_00715): Chemotaxis response regulator protein-glutamate methylesterase [K03412; EC 3.1.1.61, 3.5.1.44]
- bphP (NCTC13534_02920): Bacteriophytochrome [K11354; EC 2.7.13.3]
- cph1 (NCTC13534_03559): Phytochrome-like protein cph1 [K11354; EC 2.7.13.3]
- fixL_2 (NCTC13534_03614): Sensor protein fixL [K14986; EC 2.7.13.3]
- gdhB (NCTC13534_02411): Quinoprotein glucose dehydrogenase B precursor [K08738]
- nirM (NCTC13534_02412): Cytochrome c551 [K08738]
- ctaD_3 (NCTC13534_01594): Cytochrome c oxidase subunit 1 [K15862; EC 7.1.1.9]
- ccoP2 (NCTC13534_01596): Cytochrome c oxidase subunit III [K00406]
- cydA (NCTC13534_04985): Cytochrome d ubiquinol oxidase subunit 1 [K00425; EC 7.1.1.7]
- appB (NCTC13534_04984): Cytochrome bd-II oxidase subunit 2 [K00426; EC 7.1.1.7]
- NCTC13534_01967: type I secretion outer membrane protein, TolC family [K12340]
- NCTC13534_04195: type I secretion outer membrane protein, TolC family [K12340]
- czcC (NCTC13534_00837): Cation efflux system protein CzcC [K12340]
- tolC (NCTC13534_03652): Outer membrane protein tolC precursor [K12340]
- oprM_6 (NCTC13534_04100): Outer membrane protein oprM precursor [K12340]
- bepC (NCTC13534_04852): Outer membrane efflux protein BepC precursor [K12340]
- NCTC13534_03388: polysaccharide export protein Wza [K01991]
- NCTC13534_05255: polysaccharide export protein Wza [K01991]
- yfkJ (NCTC13534_00420): Low molecular weight protein-tyrosine-phosphatase yfkJ [K25307; EC 3.1.3.48]
- ptk (NCTC13534_05253): Tyrosine-protein kinase ptk [K16692; EC 2.7.10.3]
- NCTC13534_03387: Putative tyrosine-protein kinase in cps region [K16692; EC 2.7.10.3]
- cenC (NCTC13534_00364): Endoglucanase C precursor [K01179; EC 3.2.1.4]
- NCTC13534_02585: RNA polymerase sigma factor [K23514]
- NCTC13534_03382: RNA polymerase sigma factor [K23514]
- NCTC13534_03668: RNA polymerase sigma factor [K23514]
- NCTC13534_05126: RNA polymerase sigma factor [K23514]
- NCTC13534_01964: fec operon regulator FecR [K07165]
- NCTC13534_02584: fec operon regulator FecR [K07165]
- NCTC13534_03012: fec operon regulator FecR [K07165]
- NCTC13534_03371: FecR protein [K07165]
- NCTC13534_03667: fec operon regulator FecR [K07165]
- NCTC13534_05128: fec operon regulator FecR [K07165]
- NCTC13534_05522: fec operon regulator FecR [K07165]
- rpfC (NCTC13534_00714): Sensory/regulatory protein RpfC [K20974; EC 2.7.13.3]
